MapMan bin: Redox homeostasis > ascorbate-based redox regulation > monodehydroascorbate reductase (MDAR)
Species: Aegilops tauschii
Database: MapMan bin assignment (PLAZA 5.0)
Identifier: 10.5.2
Parent bin: Redox homeostasis > ascorbate-based redox regulation

Genes assigned to this bin (3):
- AET7Gv20758300
- AET6Gv20692700
- AET4Gv20015600
